Protoporphyrin-IX biosynthesis in Aurantimonas aggregata

Class: Porphyrin-containing compound metabolism. Proteins placed by automatic annotation (unreviewed entries).

Sub-pathway: 5-aminolevulinate from glycine
Step 1 of 1: 5-aminolevulinate synthase (EC 2.3.1.37). Genes: hemA (GTW51_10295, A0A6L9MHC5)
  succinyl-CoA + glycine + H(+) = 5-aminolevulinate + CO2 + CoA [RHEA:12921]

Sub-pathway: coproporphyrinogen-III from 5-aminolevulinate
Step 1 of 4: porphobilinogen synthase (EC 4.2.1.24). Genes: hemB (GTW51_09540, A0A6L9MGK1)
  2 5-aminolevulinate = porphobilinogen + 2 H2O + H(+) [RHEA:24064]
Step 2 of 4: hydroxymethylbilane synthase (EC 2.5.1.61). Genes: hemC (GTW51_12125, A0A6L9MII2)
  4 porphobilinogen + H2O = hydroxymethylbilane + 4 NH4(+) [RHEA:13185]
Step 4 of 4: uroporphyrinogen decarboxylase (EC 4.1.1.37). Genes: hemE (GTW51_16925, A0A6L9MKM4)
  uroporphyrinogen III + 4 H(+) = coproporphyrinogen III + 4 CO2 [RHEA:19865]

Sub-pathway: protoporphyrinogen-IX from coproporphyrinogen-III (AdoMet route)
Step 1 of 1: coproporphyrinogen dehydrogenase (EC 1.3.98.3). Genes: hemN (GTW51_08345, A0A6L9MGP7)
  coproporphyrinogen III + 2 S-adenosyl-L-methionine = protoporphyrinogen IX + 2 5'-deoxyadenosine + 2 L-methionine + 2 CO2 [RHEA:15425]

Sub-pathway: protoporphyrinogen-IX from coproporphyrinogen-III (O2 route)
Step 1 of 1: coproporphyrinogen oxidase (EC 1.3.3.3). Genes: hemF (GTW51_02975, A0A6L9MD26)
  coproporphyrinogen III + O2 + 2 H(+) = protoporphyrinogen IX + 2 CO2 + 2 H2O [RHEA:18257]

Sub-pathway: protoporphyrin-IX from protoporphyrinogen-IX
Step 1 of 1. Genes: GTW51_14330 (A0A6L9MJG8), hemJ (GTW51_16920, A0A6L9ML80)
  protoporphyrinogen IX + 3 A = protoporphyrin IX + 3 AH2 [RHEA:62000]
